Carbon fixation pathways in prokaryotes - Pyrococcus abyssi
KEGG pathway pab00720
Organism: Pyrococcus abyssi (Prokaryotes > Archaea > Methanobacteriota > Pyrococcus)
Genes are placed on KEGG's reference pathway by orthology. The organism may not use every step.
Class: Metabolism > Energy metabolism

Reactions:
* (S)-Methylmalonyl-CoA => (R)-Methylmalonyl-CoA. (R)-Methylmalonyl-CoA <=> (S)-Methylmalonyl-CoA (R02765, EC 5.1.99.1). Catalysed by methylmalonyl-CoA/ethylmalonyl-CoA epimerase: PAB2438.
* (R)-Methylmalonyl-CoA <=> Succinyl-CoA (R00833, EC 5.4.99.2). Catalysed by methylmalonyl-CoA mutase, N-terminal domain: PAB1800; methylmalonyl-CoA mutase, C-terminal domain: PAB2187.
* Fumarate <=> (S)-Malate. (S)-Malate <=> Fumarate + H2O (R01082, EC 4.2.1.2). Catalysed by fumarate hydratase subunit alpha: PAB2030; fumarate hydratase subunit beta: PAB2031.
* Acetoacetyl-CoA => Acetyl-CoA. 2 Acetyl-CoA <=> CoA + Acetoacetyl-CoA (R00238, EC 2.3.1.9). Catalysed by acetyl-CoA C-acetyltransferase: acaB (PAB0907).
* Acetyl-CoA => Pyruvate. 2 Reduced ferredoxin + Acetyl-CoA + CO2 + 2 H+ <=> 2 Oxidized ferredoxin + Pyruvate + CoA (R01196, EC 1.2.7.1, 1.2.7.11). Catalysed by pyruvate ferredoxin oxidoreductase alpha subunit: PAB1475; pyruvate ferredoxin oxidoreductase beta subunit: PAB1476; pyruvate ferredoxin oxidoreductase delta subunit: PAB1474; 2-oxoglutarate/2-oxoacid ferredoxin oxidoreductase subunit alpha: korA-1 (PAB2359), korA-2 (PAB0346); 2-oxoglutarate/2-oxoacid ferredoxin oxidoreductase subunit beta: korB-1 (PAB0344), korB-2 (PAB0347); 2-oxoisovalerate/pyruvate ferredoxin oxidoreductase gamma subunit: PAB1470.
* Pyruvate => Phosphoenolpyruvate. ATP + Pyruvate + H2O <=> AMP + Phosphoenolpyruvate + Orthophosphate (R00199, EC 2.7.9.2). Catalysed by pyruvate, water dikinase: ppsA (PAB0057).
* Phosphoenolpyruvate => Oxaloacetate. Orthophosphate + Oxaloacetate <=> H2O + Phosphoenolpyruvate + CO2 (R00345, EC 4.1.1.31). Catalysed by phosphoenolpyruvate carboxylase: PAB2342.
* Succinyl-CoA => 2-Oxoglutarate. 2 Reduced ferredoxin + Succinyl-CoA + CO2 + 2 H+ <=> 2 Oxidized ferredoxin + 2-Oxoglutarate + CoA (R01197, EC 1.2.7.11, 1.2.7.3). Catalysed by 2-oxoglutarate/2-oxoacid ferredoxin oxidoreductase subunit alpha: korA-1, korA-2; 2-oxoglutarate/2-oxoacid ferredoxin oxidoreductase subunit beta: korB-1, korB-2; 2-oxoglutarate ferredoxin oxidoreductase subunit delta: korD (PAB0341); 2-oxoglutarate ferredoxin oxidoreductase subunit gamma: korG-1 (PAB0345), korG-2 (PAB0348).
